Exopolysaccharide biosynthesis - Streptomyces poriferorum
KEGG pathway spof00543
Organism: Streptomyces poriferorum (Prokaryotes > Bacteria > Actinomycetota > Streptomyces)
Projected from a reference pathway through KEGG orthologs, so not all of it need apply to this organism.
Class: Metabolism > Glycan biosynthesis and metabolism

Genes
* P8A21_01890: glycosyltransferase [K03208]
* P8A21_27455: MraY family glycosyltransferase [K02851; EC 2.7.8.33, 2.7.8.35]
